Tetrahydrofolylpolyglutamate biosynthesis in Sporisorium scitamineum

Class: Cofactor biosynthesis. Proteins placed by automatic annotation (unreviewed entries).

Member: tetrahydrofolate synthase (EC 6.3.2.17). Genes: SSCI66610.1 (A0A0F7SCH8)
  (6S)-5,6,7,8-tetrahydrofolyl-(gamma-L-Glu)(n) + L-glutamate + ATP = (6S)-5,6,7,8-tetrahydrofolyl-(gamma-L-Glu)(n+1) + ADP + phosphate + H(+) [RHEA:10580]
Other members. Genes: SSCI28280.1 (A0A0F7S8R4)
